A KEGG organism pathway
Organism: Agrilus planipennis (emerald ash borer) (Eukaryotes > Animals > Insects > Coleoptera)
Derived from the reference map by orthology, which does not show that the pathway is active here.

Reaction sequence 1:
1) 3-Phospho-D-glycerate <=> 3-Phosphonooxypyruvate. 3-Phospho-D-glycerate + NAD+ <=> 3-Phosphonooxypyruvate + NADH + H+ (R01513, EC 1.1.1.95). Catalysed by D-3-phosphoglycerate dehydrogenase / 2-oxoglutarate reductase: 108732942.
2) 3-Phosphonooxypyruvate <=> O-Phospho-L-serine. O-Phospho-L-serine + 2-Oxoglutarate <=> 3-Phosphonooxypyruvate + L-Glutamate (R04173, EC 2.6.1.52). Catalysed by phosphoserine aminotransferase: 108735718.
3) O-Phospho-L-serine => L-Serine. O-Phospho-L-serine + H2O <=> L-Serine + Orthophosphate (R00582, EC 3.1.3.3). Catalysed by phosphoserine phosphatase: 108743058.

Reaction sequence 2:
1) Glycine + Lipoylprotein <=> [Protein]-S8-aminomethyldihydrolipoyllysine + CO2 (R03425, EC 1.4.4.2). Catalysed by glycine cleavage system P protein (glycine dehydrogenase): 112906798, 108744977.
2) [Protein]-S8-aminomethyldihydrolipoyllysine + Tetrahydrofolate <=> Dihydrolipoylprotein + 5,10-Methylenetetrahydrofolate + Ammonia (R04125, EC 2.1.2.10). Catalysed by glycine cleavage system T protein (aminomethyltransferase): 108735872.
3) Dihydrolipoylprotein => Lipoylprotein. Dihydrolipoylprotein + NAD+ <=> Lipoylprotein + NADH + H+ (R03815, EC 1.8.1.4). Catalysed by dihydrolipoyl dehydrogenase: 108734247.
4) From the substrate of step 2: Glycine + Tetrahydrofolate => Ammonia + 5,10-Methylenetetrahydrofolate. Glycine + Tetrahydrofolate + NAD+ <=> 5,10-Methylenetetrahydrofolate + Ammonia + CO2 + NADH + H+ (R01221, EC 1.4.1.27). Catalysed by glycine cleavage system P protein (glycine dehydrogenase): 112906798, 108744977; dihydrolipoyl dehydrogenase: 108734247; glycine cleavage system T protein (aminomethyltransferase): 108735872; glycine cleavage system H protein: 108732442, 108734659.

Reaction sequence 3:
1) L-Serine + L-Homocysteine => L-Cystathionine. L-Serine + L-Homocysteine <=> L-Cystathionine + H2O (R01290, EC 4.2.1.22). Catalysed by cystathionine beta-synthase: 108742572.
2) L-Cystathionine <=> L-Cysteine. L-Cystathionine + H2O <=> L-Cysteine + Ammonia + 2-Oxobutanoate (R01001, EC 4.4.1.1). Catalysed by cystathionine gamma-lyase: 108738603, 112906288, 108741735, 108742392, 108734932, 108734934.

Further reactions:
Glycine <=> L-Serine. 5,10-Methylenetetrahydrofolate + Glycine + H2O <=> Tetrahydrofolate + L-Serine (R00945, EC 2.1.2.1). Catalysed by glycine hydroxymethyltransferase: Shmt (108735925).
Sarcosine => Glycine. Sarcosine + Tetrahydrofolate + Electron-transferring flavoprotein <=> Glycine + 5,10-Methylenetetrahydrofolate + Reduced electron-transferring flavoprotein (R00611, EC 1.5.8.3). Catalysed by sarcosine dehydrogenase: 108738448.
Betaine aldehyde => Betaine. Betaine aldehyde + NAD+ + H2O <=> Betaine + NADH + 2 H+ (R02565, EC 1.2.1.8). Catalysed by aldehyde dehydrogenase family 7 member A1: Aldh7A1 (108734302).
Betaine aldehyde => Betaine. Betaine aldehyde + NADP+ + H2O <=> Betaine + NADPH + 2 H+ (R02566, EC 1.2.1.8). Catalysed by aldehyde dehydrogenase family 7 member A1: Aldh7A1.
L-Threonine <=> Glycine. L-Threonine <=> Glycine + Acetaldehyde (R00751, EC 4.1.2.48). Catalysed by threonine aldolase: 108732622.
Glycine => Glyoxylate. Glycine + H2O + Oxygen <=> Glyoxylate + Ammonia + Hydrogen peroxide (R00366, EC 1.4.3.3). Catalysed by D-amino-acid oxidase: Daao2 (108742477).
Glycine <=> Glyoxylate. Glycine + 2-Oxoglutarate <=> Glyoxylate + L-Glutamate (R00372, EC 2.6.1.44). Catalysed by alanine-glyoxylate transaminase / (R)-3-amino-2-methylpropionate-pyruvate transaminase: 108744729, 108744670; alanine-glyoxylate transaminase / serine-glyoxylate transaminase / serine-pyruvate transaminase: 108738087, 108738088, 108738078.
Glycine => 5-Aminolevulinate. Succinyl-CoA + Glycine <=> 5-Aminolevulinate + CoA + CO2 (R00830, EC 2.3.1.37). Catalysed by 5-aminolevulinate synthase: 108741261.
Glycine <=> L-Allothreonine. L-Allothreonine <=> Glycine + Acetaldehyde (R06171, EC 4.1.2.48). Catalysed by threonine aldolase: 108732622.
L-Serine <=> Hydroxypyruvate. L-Serine + Pyruvate <=> Hydroxypyruvate + L-Alanine (R00585, EC 2.6.1.51). Catalysed by alanine-glyoxylate transaminase / serine-glyoxylate transaminase / serine-pyruvate transaminase: 108738087, 108738088, 108738078.
L-Serine <=> Glycine. L-Serine + Glyoxylate <=> Hydroxypyruvate + Glycine (R00588, EC 2.6.1.45). Catalysed by alanine-glyoxylate transaminase / serine-glyoxylate transaminase / serine-pyruvate transaminase: 108738087, 108738088, 108738078.
L-Serine => L-Cysteine. L-Serine + Hydrogen sulfide <=> L-Cysteine + H2O (R00891, EC 4.2.1.22). Catalysed by cystathionine beta-synthase: 108742572.
D-Glycerate <=> Hydroxypyruvate. D-Glycerate + NAD+ <=> Hydroxypyruvate + NADH + H+ (R01388, EC 1.1.1.81). Catalysed by glyoxylate/hydroxypyruvate reductase: 108736029.
D-Glycerate <=> Hydroxypyruvate. D-Glycerate + NADP+ <=> Hydroxypyruvate + NADPH + H+ (R01392, EC 1.1.1.79, 1.1.1.81). Catalysed by glyoxylate/hydroxypyruvate reductase: 108736029.
D-Glycerate => 2-Phospho-D-glycerate. D-Glycerate + ATP <=> 2-Phospho-D-glycerate + ADP (R08572, EC 2.7.1.165). Catalysed by glycerate 2-kinase: 108736693.
2-Phospho-D-glycerate <=> 3-Phospho-D-glycerate (R01518, EC 5.4.2.11). Catalysed by 2,3-bisphosphoglycerate-dependent phosphoglycerate mutase: 108737580.

Compounds on the reference map, across all species:
CO2; Ammonia; Pyruvate; Glycine; Glyoxylate; L-Aspartate; L-Serine; L-Tryptophan; L-Cysteine; Tetrahydrofolate; 2-Oxobutanoate; Choline; 5,10-Methylenetetrahydrofolate; Hydroxypyruvate; L-Threonine; 3-Phospho-D-glycerate; Sarcosine; D-Glycerate; L-Homoserine; Creatine; 5-Aminolevulinate; L-Aspartate 4-semialdehyde; Methylglyoxal; Betaine aldehyde; Guanidinoacetate; 2-Phospho-D-glycerate; Betaine; D-Serine; 1,3-Diaminopropane; O-Phospho-L-serine; N,N-Dimethylglycine; O-Phospho-L-homoserine; [Protein]-S8-aminomethyldihydrolipoyllysine; Aminoacetone; Lipoylprotein; L-Cystathionine; Phosphatidylserine; Dihydrolipoylprotein; 4-Phospho-L-aspartate; (R)-1-Aminopropan-2-ol; 3-Phosphonooxypyruvate; L-2,4-Diaminobutanoate; L-2-Amino-3-oxobutanoic acid; L-Allothreonine; Ectoine; N(gamma)-Acetyldiaminobutyrate; 5-Hydroxyectoine; N(alpha)-Acetyl-L-2,4-diaminobutyrate

The pathway described above: Glycine, serine and threonine metabolism - Agrilus planipennis (emerald ash borer)
KEGG pathway apln00260
Class: Metabolism > Amino acid metabolism

Serine is derived from 3-phospho-D-glycerate, an intermediate of glycolysis, and glycine is derived from serine. Threonine is an essential amino acid, which animals cannot synthesize. In bacteria and plants, threonine is derived from aspartate.

Modules complete in this genome:
Serine biosynthesis, glycerate-3P => serine (M00020)
Cysteine biosynthesis, homocysteine + serine => cysteine (M00338)
Glycine cleavage system (M00621)

Related pathways:
Glycolysis / Gluconeogenesis; Citrate cycle (TCA cycle); Purine metabolism; Alanine, aspartate and glutamate metabolism; Cysteine and methionine metabolism; Valine, leucine and isoleucine biosynthesis; Arginine and proline metabolism; D-Amino acid metabolism; Glycerophospholipid metabolism; Sphingolipid metabolism; Pyruvate metabolism; Glyoxylate and dicarboxylate metabolism; Propanoate metabolism; Porphyrin metabolism; Sulfur metabolism
